Organism: Paenibacillus zeisoli. Proteins placed by automatic annotation (unreviewed entries).

Sub-pathway: (R)-pantoate from 3-methyl-2-oxobutanoate
Step 1 of 2: 3-methyl-2-oxobutanoate hydroxymethyltransferase (EC 2.1.2.11). Genes: panB (EJP77_03410, A0A433XR67)
  (6R)-5,10-methylene-5,6,7,8-tetrahydrofolate + 3-methyl-2-oxobutanoate + H2O = 2-dehydropantoate + (6S)-5,6,7,8-tetrahydrofolate [RHEA:11824]
Step 2 of 2: 2-dehydropantoate 2-reductase (EC 1.1.1.169). Genes: EJP77_05310 (A0A3S1DAC5)
  (R)-pantoate + NADP(+) = 2-dehydropantoate + NADPH + H(+) [RHEA:16233]

Sub-pathway: beta-alanine from L-aspartate
Step 1 of 1: aspartate 1-decarboxylase (EC 4.1.1.11). Genes: panD (EJP77_03400, A0A433XPN2)
  L-aspartate + H(+) = beta-alanine + CO2 [RHEA:19497]

Sub-pathway: (R)-pantothenate from (R)-pantoate and beta-alanine
Step 1 of 1: pantoate--beta-alanine ligase (AMP-forming) (EC 6.3.2.1). Genes: panC (EJP77_03405, A0A433XPV9)
  (R)-pantoate + beta-alanine + ATP = (R)-pantothenate + AMP + diphosphate + H(+) [RHEA:10912]

Pathway: (R)-pantothenate biosynthesis (cofactor biosynthesis) in Paenibacillus zeisoli.
